A KEGG organism pathway
Organism: Azospirillum thermophilum (Prokaryotes > Bacteria > Alphaproteobacteria > Azospirillum)
Genes are placed on KEGG's reference pathway by orthology. The organism may not use every step.

## Interactions and regulation (reference wiring, genes placed by orthology)
- DEW08_23350 [MMAB] activates Cob(II)alamin by binding.
- Cobamide coenzyme activates DEW08_21785 [MUT].
- Cobamide coenzyme binds DEW08_08145 [MMAA].
- DEW08_08145 [MMAA] binds DEW08_21785 [MUT].

## Genes
- DEW08_23350: cob(I)yrinic acid a,c-diamide adenosyltransferase [K00798; EC 2.5.1.17]
- DEW08_08145: methylmalonyl Co-A mutase-associated GTPase MeaB [K07588; EC 3.6.5.-]
- DEW08_21785: methylmalonyl-CoA mutase [K01847; EC 5.4.99.2]
- metH (DEW08_10635): methionine synthase [K00548; EC 2.1.1.13]

The pathway described above: Cobalamin transport and metabolism - Azospirillum thermophilum
KEGG pathway azz04980
Class: Organismal Systems > Digestive system
